aerobic respiration III (alternative oxidase pathway)

Organism: Amborella trichopoda
Source: AmborellaCyc enzyme list, placed on PMN pathways by enzyme name (computationally predicted pathway/genome database)

Steps:
1. 5 H+ [in] + NADH [in] + a ubiquinone <=> 4 H+ [out] + NAD+ [in] + a ubiquinol (EC 7.1.1.2; NADH-DEHYDROG-A-RXN; location: inner membrane (sensu Gram-negative Bacteria))
   enzyme: NADH:ubiquinone oxidoreductase (H+-transporting), encoded by V1.0_SCAFFOLD00059.11, V1.0_SCAFFOLD00025.76, V1.0_SCAFFOLD00045.332, V1.0_SCAFFOLD00334.7, V1.0_SCAFFOLD03399.2, V1.0_SCAFFOLD00001.545, V1.0_SCAFFOLD00063.60, V1.0_SCAFFOLD00140.36, V1.0_SCAFFOLD00129.37, V1.0_SCAFFOLD04524.1, V1.0_SCAFFOLD00016.157, V1.0_SCAFFOLD00543.3, V1.0_SCAFFOLD00022.283, V1.0_SCAFFOLD00022.317, V1.0_SCAFFOLD05336.1, V1.0_SCAFFOLD00065.129, V1.0_SCAFFOLD00102.60, V1.0_SCAFFOLD00076.32, V1.0_SCAFFOLD00102.58, V1.0_SCAFFOLD02650.4, V1.0_SCAFFOLD00020.73, V1.0_SCAFFOLD00053.14, V1.0_SCAFFOLD00053.16, V1.0_SCAFFOLD00084.38, V1.0_SCAFFOLD00084.39, V1.0_SCAFFOLD00048.100, V1.0_SCAFFOLD05677.1, V1.0_SCAFFOLD04080.1, V1.0_SCAFFOLD00010.12, V1.0_SCAFFOLD00010.499, V1.0_SCAFFOLD00095.9, V1.0_SCAFFOLD00032.247, V1.0_SCAFFOLD00032.95, V1.0_SCAFFOLD00044.18, V1.0_SCAFFOLD00011.47, V1.0_SCAFFOLD00011.101, V1.0_SCAFFOLD00067.49, V1.0_SCAFFOLD00002.5, V1.0_SCAFFOLD00002.523, V1.0_SCAFFOLD01088.1, V1.0_SCAFFOLD00079.32, V1.0_SCAFFOLD00176.9, V1.0_SCAFFOLD00039.189
   enzyme: NADH:ubiquinone oxidoreductase, encoded by V1.0_SCAFFOLD00007.77, V1.0_SCAFFOLD00005.123, V1.0_SCAFFOLD00002.32, V1.0_SCAFFOLD00003.351, V1.0_SCAFFOLD00003.421, V1.0_SCAFFOLD00003.424
2. 2 ubiquinol + dioxygen [in] => 2 ubiquinone + 2 H2O [in] (EC 1.10.3.11; RXN-6883)
   enzyme: ubiquinol:oxygen oxidoreductase, encoded by V1.0_SCAFFOLD00038.119, V1.0_SCAFFOLD00048.158, V1.0_SCAFFOLD00074.38
3. a ubiquinone + succinate [in] => a ubiquinol + fumarate [in] (EC 1.3.5.1; SUCCINATE-DEHYDROGENASE-UBIQUINONE-RXN; location: inner membrane (sensu Gram-negative Bacteria))
   no enzyme is linked to this step in the database

Genes (52): V1.0_SCAFFOLD00059.11, V1.0_SCAFFOLD00025.76, V1.0_SCAFFOLD00045.332, V1.0_SCAFFOLD00334.7, V1.0_SCAFFOLD03399.2, V1.0_SCAFFOLD00001.545, V1.0_SCAFFOLD00063.60, V1.0_SCAFFOLD00140.36, V1.0_SCAFFOLD00129.37, V1.0_SCAFFOLD04524.1, V1.0_SCAFFOLD00016.157, V1.0_SCAFFOLD00543.3, V1.0_SCAFFOLD00022.283, V1.0_SCAFFOLD00022.317, V1.0_SCAFFOLD05336.1, V1.0_SCAFFOLD00065.129, V1.0_SCAFFOLD00102.60, V1.0_SCAFFOLD00076.32, V1.0_SCAFFOLD00102.58, V1.0_SCAFFOLD02650.4, V1.0_SCAFFOLD00020.73, V1.0_SCAFFOLD00053.14, V1.0_SCAFFOLD00053.16, V1.0_SCAFFOLD00084.38, V1.0_SCAFFOLD00084.39, V1.0_SCAFFOLD00048.100, V1.0_SCAFFOLD05677.1, V1.0_SCAFFOLD04080.1, V1.0_SCAFFOLD00007.77, V1.0_SCAFFOLD00010.12, V1.0_SCAFFOLD00010.499, V1.0_SCAFFOLD00095.9, V1.0_SCAFFOLD00032.247, V1.0_SCAFFOLD00032.95, V1.0_SCAFFOLD00044.18, V1.0_SCAFFOLD00005.123, V1.0_SCAFFOLD00011.47, V1.0_SCAFFOLD00011.101, V1.0_SCAFFOLD00067.49, V1.0_SCAFFOLD00002.5, V1.0_SCAFFOLD00002.523, V1.0_SCAFFOLD00002.32, V1.0_SCAFFOLD01088.1, V1.0_SCAFFOLD00079.32, V1.0_SCAFFOLD00176.9, V1.0_SCAFFOLD00039.189, V1.0_SCAFFOLD00003.351, V1.0_SCAFFOLD00003.421, V1.0_SCAFFOLD00003.424, V1.0_SCAFFOLD00038.119, V1.0_SCAFFOLD00048.158, V1.0_SCAFFOLD00074.38

Identifier: PWY-4302
Synonyms: aerobic respiration -- electron donor III; alternative oxidase pathway
Pathway class: Aerobic Respiration; Electron Transfer Chains
Evidence in the reference record: computational

Summary (from the reference record of this pathway):
The alternative terminal oxidase pathway is found in the mitochondrial respiratory chain of plants (also known as the electron transport chain, or ETC), as well as some fungi and protists [PMID 9349280, 9426242, 12228600, 10981696, 11405094], but is absent from animal mitochondria. Unlike the cytochrome respiratory pathway (see aerobic respiration I (cytochrome c)), the alternative pathway is not coupled to synthesis of ATP and is not inhibited by cyanide. It is however inhibited by substituted hydroxamic acids such as salicylhydroxamic acid (SHAM) and n-propyl-gallate. Alternative oxidase (AOX) activity was first described as oxygen consumption in the presence of cyanide from the study of lily pollen and was later found in high levels in the thermogenic inflorescences of the unusual group of plants belonging to the family Araceae. In this family AOX allows rapid, uncoupled respiration, leading to a characteristic heating of the inflorescence. This process, also known as thermogenesis, uses the heat produced during flowering to volatize a compound that attracts pollinating insects. In other, more typical plant species, AOX activity has been proposed to be involved in response to oxidative stress. There, AOX would be used to minimize the formation of reactive oxygen species by preventing the overreduction of the ETC. The pathway has drawn special interest as a target for anti-parasite therapeutics since it was shown to play a key role in the respiration of the trypanosome, better known as the causative agent of African sleeping sickness [PMID 7581322]. The alternative pathway branches from the cytochrome pathway in the inner mitochondrial membrane at the ubiquinone pool and passes electrons to a single terminal oxidase, the alternative oxidase. This protein reduces molecular oxygen to water in a single four-electron transfer step. The electron transport through the alternative oxidase from ubiquinone to water does not contribute to the transmembrane potential and wastes two of the three coupling sites that are part of the cytochrome pathway. Some energy production is nevertheless achieved through the phosphorylating potential of NADH dehydrogenase (complex I) [PMID 15012279]. Note: The existence of this pathway in poplar has been computationally predicted. A preliminary review by a curator, based on various criteria, indicates that the pathway might be relevant in poplar. Nevertheless, the existence of this pathway in poplar has not been experimentally verified. For more information on the pathway please refer to the corresponding PlantCyc pathway linked to this page.
